Organism: Baryphthengus martii. Proteins placed by automatic annotation (unreviewed entries).

Sub-pathway: (R)-mevalonate from acetyl-CoA
Step 2 of 3: hydroxymethylglutaryl-CoA synthase (EC 2.3.3.10). Genes: Hmgcs2 (BARMAR_R00295, A0A7K9DX76), Hmgcs1 (BARMAR_R02370, A0A7K9E2A4)
  acetoacetyl-CoA + acetyl-CoA + H2O = (3S)-3-hydroxy-3-methylglutaryl-CoA + CoA + H(+) [RHEA:10188]

Pathway: (R)-mevalonate biosynthesis (metabolic intermediate biosynthesis) in Baryphthengus martii.
